Predicted complex EYA4-SIX5
Organism: Homo sapiens
Complex Portal accession: CPX-17857

Components:
- EYA4 (Protein phosphatase EYA4, UniProt O95677)
- SIX5 (Homeobox protein SIX5, UniProt Q8N196)

hu.MAP: huMAP3_01477.1
Evidence: machine learning method evidence used in automatic assertion (ECO:0008004)